Pathway: Valine, leucine and isoleucine degradation - Flavobacterium faecale
KEGG pathway ffa00280
Organism: Flavobacterium faecale (Prokaryotes > Bacteria > Bacteroidota > Flavobacterium)
Projected from a reference pathway through KEGG orthologs, so not all of it need apply to this organism.
Class: Metabolism > Amino acid metabolism

[Propanoyl-CoA metabolism, propanoyl-CoA => succinyl-CoA (module M00741, partly present)]
(1) Propanoyl-CoA => (S)-Methylmalonyl-CoA. Reaction R01859. No gene is listed for this step.
(2) (S)-Methylmalonyl-CoA <=> (R)-Methylmalonyl-CoA. (R)-Methylmalonyl-CoA <=> (S)-Methylmalonyl-CoA (R02765, EC 5.1.99.1). Catalysed by methylmalonyl-CoA/ethylmalonyl-CoA epimerase: FFWV33_05820.
(3) (R)-Methylmalonyl-CoA <=> Succinyl-CoA (R00833, EC 5.4.99.2). Catalysed by methylmalonyl-CoA mutase: FFWV33_00070, FFWV33_00080.

[Further reactions]
- L-Leucine <=> 4-Methyl-2-oxopentanoate. L-Leucine + 2-Oxoglutarate <=> 4-Methyl-2-oxopentanoate + L-Glutamate (R01090, EC 2.6.1.42). Catalysed by branched-chain amino acid aminotransferase: FFWV33_19050, FFWV33_08755.
- Enzyme N6-(dihydrolipoyl)lysine => Enzyme N6-(lipoyl)lysine. Enzyme N6-(dihydrolipoyl)lysine + NAD+ <=> Enzyme N6-(lipoyl)lysine + NADH + H+ (R07618, EC 1.8.1.4). Catalysed by dihydrolipoyl dehydrogenase: FFWV33_08370, FFWV33_12805.
- 3-Methylcrotonyl-CoA => 3-Methylglutaconyl-CoA. ATP + 3-Methylcrotonyl-CoA + HCO3- <=> ADP + Orthophosphate + 3-Methylglutaconyl-CoA (R04138, EC 6.4.1.4). Catalysed by 3-methylcrotonyl-CoA carboxylase beta subunit: FFWV33_14280.
- (S)-3-Hydroxy-3-methylglutaryl-CoA => Acetoacetate. (S)-3-Hydroxy-3-methylglutaryl-CoA <=> Acetyl-CoA + Acetoacetate (R01360, EC 4.1.3.4). Catalysed by hydroxymethylglutaryl-CoA lyase: FFWV33_09300.
- (2S,3S)-3-Hydroxy-2-methylbutanoyl-CoA <=> 2-Methylacetoacetyl-CoA. (2S,3S)-3-Hydroxy-2-methylbutanoyl-CoA + NAD+ <=> 2-Methylacetoacetyl-CoA + NADH + H+ (R04203, EC 1.1.1.35). Catalysed by 3-hydroxyacyl-CoA dehydrogenase: FFWV33_17545.
- 2-Methylacetoacetyl-CoA => Propanoyl-CoA + Acetyl-CoA. Propanoyl-CoA + Acetyl-CoA <=> CoA + 2-Methylacetoacetyl-CoA (R00927, EC 2.3.1.16). Catalysed by acetyl-CoA acyltransferase: FFWV33_09950.
- Acetyl-CoA <=> Acetoacetyl-CoA. 2 Acetyl-CoA <=> CoA + Acetoacetyl-CoA (R00238, EC 2.3.1.16, 2.3.1.9). Catalysed by acetyl-CoA C-acetyltransferase: FFWV33_16150; acetyl-CoA acyltransferase: FFWV33_09950.
- (S)-3-Hydroxyisobutyrate <=> (S)-Methylmalonate semialdehyde. (S)-3-Hydroxyisobutyrate + NAD+ <=> (S)-Methylmalonate semialdehyde + NADH + H+ (R05066, EC 1.1.1.31). Catalysed by 3-hydroxyisobutyrate dehydrogenase: FFWV33_03660.
- (S)-Methylmalonate semialdehyde => Methylmalonate. (S)-Methylmalonate semialdehyde + NAD+ + H2O <=> Methylmalonate + NADH + H+ (R03869, EC 1.2.1.3). Catalysed by aldehyde dehydrogenase (NAD+): FFWV33_04370.
- Acetoacetate <=> Acetoacetyl-CoA. Succinyl-CoA + Acetoacetate <=> Succinate + Acetoacetyl-CoA (R00410, EC 2.8.3.5). Catalysed by 3-oxoacid CoA-transferase subunit A: FFWV33_03825; 3-oxoacid CoA-transferase subunit B: FFWV33_03830.
- L-Valine <=> 3-Methyl-2-oxobutanoic acid. L-Valine + 2-Oxoglutarate <=> 3-Methyl-2-oxobutanoic acid + L-Glutamate (R01214, EC 2.6.1.42). Catalysed by branched-chain amino acid aminotransferase: FFWV33_19050, FFWV33_08755.
- L-Isoleucine <=> (S)-3-Methyl-2-oxopentanoic acid. L-Isoleucine + 2-Oxoglutarate <=> (S)-3-Methyl-2-oxopentanoic acid + L-Glutamate (R02199, EC 2.6.1.42). Catalysed by branched-chain amino acid aminotransferase: FFWV33_19050, FFWV33_08755.
